One subsystem of EMBL GEMs Amycolatopsis rubida DSM 44637, a genome-scale metabolic model of Amycolatopsis rubida DSM 44637: 19 reactions and 26 genes.
The model file names no subsystems; reactions are grouped by the subsystem or pathway that their identifiers have in BiGG, VMH, KEGG or MetaCyc, so a group may be only a fragment of its pathway.

reaction | equation | compartment | EC | gene rule | PMID
3-hydroxyisobutyryl-CoA hydrolase | H2O + (S)-3-Hydroxyisobutyryl-CoA => CoA + H+ + 3-Hydroxy-2-methylpropanoate | cytosol | 3.1.2.4 | WP_067588793.1 | -
3-hydroxyisobutyrate dehydrogenase | NAD+ + 3-Hydroxy-2-methylpropanoate => H+ + NADH + (S)-Methylmalonate semialdehyde | cytosol | 1.1.1.35 | WP_093574788.1 | -
Acyl CoA dehydrogenase  isobutyryl CoA | O2 + 2 Isobutyryl-CoA => 2 H2O + 2 2-Methylprop-2-enoyl-CoA | cytosol | 1.3.99.2 | WP_067576149.1 or WP_093574662.1 | -
Dihydroxy-acid dehydratase (2,3-dihydroxy-3-methylbutanoate) | (R)-2,3-Dihydroxy-3-methylbutanoate => 3-Methyl-2-oxobutanoate + H2O | cytosol | 4.2.1.9 | WP_093573285.1 or WP_093573949.1 or WP_093575121.1 or WP_093576235.1 | -
2-isopropylmalate synthase | 3-Methyl-2-oxobutanoate + Acetyl-CoA + H2O => 3-Carboxy-3-hydroxy-4-methylpentanoate + CoA + H+ | cytosol | 2.3.3.13 | WP_093572500.1 or WP_093573936.1 or WP_093575508.1 | -
2-isopropylmalate hydratase | 2-Isopropylmaleate + H2O <=> 3-Carboxy-3-hydroxy-4-methylpentanoate | cytosol | 4.2.1.33 | WP_067583138.1 and WP_093573927.1 | -
Valine transaminase | 2-Oxoglutarate + L-Valine <=> 3-Methyl-2-oxobutanoate + L-Glutamate | cytosol | 2.6.1.6 | WP_067579947.1 or WP_093576067.1 | -
Valine-pyruvate aminotransferase | 3-Methyl-2-oxobutanoate + L-Alanine => Pyruvate + L-Valine | cytosol | 2.6.1.66 | WP_067595571.1 | -
2-aceto-2-hydroxybutanoate synthase | 2-Oxobutanoate + H+ + Pyruvate => (S)-2-Aceto-2-hydroxybutanoate + CO2 | cytosol | 2.2.1.6 | - | -
Ketol-acid reductoisomerase (2-Acetolactate) | (S)-2-Aceto-2-hydroxybutanoate + H+ + NADPH <=> (R)-2,3-Dihydroxy-3-methylpentanoate + NADP+ | cytosol | 1.1.1.86 | WP_093573946.1 | -
Dihydroxy-acid dehydratase (2,3-dihydroxy-3-methylpentanoate) | (R)-2,3-Dihydroxy-3-methylpentanoate => (S)-3-Methyl-2-oxopentanoate + H2O | cytosol | 4.2.1.9 | WP_093573285.1 or WP_093573949.1 or WP_093575121.1 or WP_093576235.1 | -
Isoleucine transaminase | 2-Oxoglutarate + L-Isoleucine <=> (S)-3-Methyl-2-oxopentanoate + L-Glutamate | cytosol | 2.6.1.42 | WP_067579947.1 or WP_093576067.1 | -
Leucine transaminase | 2-Oxoglutarate + L-Leucine <=> 4-Methyl-2-oxopentanoate + L-Glutamate | cytosol | 2.6.1.67 | WP_067579947.1 or WP_093576067.1 | -
Leucine transaminase (irreversible) | 4-Methyl-2-oxopentanoate + L-Glutamate => 2-Oxoglutarate + L-Leucine | cytosol | 2.6.1.67 | WP_067579947.1 | -
Acetolactate synthase | H+ + 2 Pyruvate => (S)-2-Acetolactate + CO2 | cytosol | 2.2.1.6 | WP_067580787.1 or (WP_009074017.1 and WP_093573225.1) or (WP_009074017.1 and WP_093573947.1) | -
3-isopropylmalate dehydrogenase | 3-Carboxy-2-hydroxy-4-methylpentanoate + NAD+ => 3-Carboxy-4-methyl-2-oxopentanoate + H+ + NADH | cytosol | 1.1.1.85 | WP_067583173.1 | -
2-Oxo-4-methyl-3-carboxypentanoate decarboxylation | 3-Carboxy-4-methyl-2-oxopentanoate + H+ => 4-Methyl-2-oxopentanoate + CO2 | cytosol | 1.1.1.85 | none (spontaneous) | -
3-isopropylmalate dehydratase | 3-Carboxy-2-hydroxy-4-methylpentanoate <=> 2-Isopropylmaleate + H2O | cytosol | 4.2.1.33 | WP_067583138.1 and WP_093573927.1 | -
L-threonine deaminase | L-Threonine => 2-Oxobutanoate + Ammonium | cytosol | 4.3.1.19 | WP_067575846.1 or WP_093572485.1 or WP_093572627.1 or WP_093573977.1 | -

Subsystem: Valine, leucine, and isoleucine metabolism